7,8-dihydroneopterin triphosphate biosynthesis in Olpidium bornovanus

Class: Cofactor biosynthesis. Proteins placed by automatic annotation (unreviewed entries).

Other members. Genes: BJ554DRAFT_312 (A0A8H7ZTG8)
